Pathway: Amphetamine addiction - Pteronotus mesoamericanus (Parnell's mustached bat)
KEGG pathway ppam05031
Organism: Pteronotus mesoamericanus (Parnell's mustached bat) (Eukaryotes > Animals > Mammals > Chiroptera)
Genes are placed on KEGG's reference pathway by orthology. The organism may not use every step.
Class: Human Diseases > Substance dependence

Interactions and regulation (reference wiring, genes placed by orthology)
* Key: -> activation, -| inhibition, => induced expression, =| repressed expression, --- binding, -+- dissociation, ..> indirect effect, -/- lost interaction, ... state change.
* Dopamine -> DRD1
* Amfetamine (INN) -| MAOB/MAOA/129076037 [MAO]
* PRKCA/PRKCB/PRKCG -> SLC6A3
* SLC6A3 --- STX1A
* L-Glutamate -> GRIN1 group (GRIN1, GRIN2A, GRIN2B, GRIN2C, GRIN2D, GRIN3A, GRIN3B); GRIA1 group (GRIA1, GRIA2, GRIA3, GRIA4)
* Calcium cation --- CALML4 group (CALML4, CALM2, CALM1, CALML6, CALM3, CALML3, 129084580 [CALM], 129086576 [CALM])
* CALML4 group -> CAMK2D group (CAMK2D, CAMK2A, CAMK2B, CAMK2G, CAMK4)
* CAMK2D group -> CREB1 group (CREB1, ATF2, ATF4, CREB3L4, CREB3L2, CREB3L3, CREB3, CREB3L1, CREB5, ATF6B)
* CREB1 group => PDYN; ARC; FOS
* Amfetamine (INN) -> TH
* Amfetamine (INN) -> CAMK2A group (CAMK2D, CAMK2A, CAMK2B, CAMK2G)
* CAMK2A group -> SLC6A3
* DRD1 -> GNAS/129070597 [GNAS]
* GNAS/129070597 [GNAS] -> ADCY5
* ADCY5 -> 3',5'-Cyclic AMP
* 3',5'-Cyclic AMP -> PRKACA/PRKACB
* PRKACA/PRKACB -> GRIA1 group; GRIN1 group; CACNA1C/CACNA1D (phosphorylation)
* PPP1R1B -| PPP1CB/PPP1CA/PPP1CC
* PPP1CB/PPP1CA/PPP1CC -| CREB1 group (dephosphorylation)
* CALML4 group -> PPP3CB group (PPP3CB, PPP3CC, PPP3CA, PPP3R2, PPP3R1)
* CREB1 group => FOSB
* FOSB --- JUN; SIRT1; HDAC2/HDAC1
* FOSB =| FOS
* SIRT1 =| FOS
* HDAC2/HDAC1 =| FOS

Genes
* MAOB (129065254): amine oxidase [flavin-containing] B [K00274; EC 1.4.3.4]
* MAOA (129065255): amine oxidase [flavin-containing] A isoform X1 [K00274; EC 1.4.3.4]
* 129076037: monoamine oxidase [K00274; EC 1.4.3.4]
* TH (129068492): tyrosine 3-monooxygenase [K00501; EC 1.14.16.2]
* DDC (129068923): aromatic-L-amino-acid decarboxylase isoform X1 [K01593; EC 4.1.1.28, 4.1.1.105]
* CALML4 (129063259): calmodulin-like protein 4 isoform X1 [K02183]
* CALM2 (129065634): calmodulin-2 [K02183]
* CALM1 (129065835): calmodulin-1 [K02183]
* CALML6 (129078752): calmodulin-like protein 6 [K02183]
* CALM3 (129082875): calmodulin-3 [K02183]
* 129084580: calmodulin-like [K02183]
* 129086576: calmodulin-alpha-like [K02183]
* CALML3 (129087301): calmodulin-like protein 3 [K02183]
* PRKCA (129070225): protein kinase C alpha type [K02677; EC 2.7.11.13]
* DRD1 (129068177): D(1A) dopamine receptor [K04144]
* PRKACA (129061554): cAMP-dependent protein kinase catalytic subunit alpha [K04345; EC 2.7.11.11]
* PRKACB (129065641): cAMP-dependent protein kinase catalytic subunit beta isoform X1 [K04345; EC 2.7.11.11]
* PPP3CB (129069877): serine/threonine-protein phosphatase 2B catalytic subunit beta isoform isoform X1 [K04348; EC 3.1.3.16]
* PPP3CC (129075010): serine/threonine-protein phosphatase 2B catalytic subunit gamma isoform isoform X1 [K04348; EC 3.1.3.16]
* PPP3CA (129085325): protein phosphatase 3 catalytic subunit alpha isoform X1 [K04348; EC 3.1.3.16]
* ATF4 (129077836): cyclic AMP-dependent transcription factor ATF-4 [K04374]
* FOS (129065732): protein c-Fos [K04379]
* JUN (129070771): transcription factor Jun [K04448]
* ATF2 (129061773): cyclic AMP-dependent transcription factor ATF-2 [K04450]
* CAMK2D (129062638): calcium/calmodulin-dependent protein kinase type II subunit delta isoform X1 [K04515; EC 2.7.11.17]
* CAMK2A (129066548): calcium/calmodulin-dependent protein kinase type II subunit alpha isoform X1 [K04515; EC 2.7.11.17]
* CAMK2B (129068934): calcium/calmodulin-dependent protein kinase type II subunit beta isoform X1 [K04515; EC 2.7.11.17]
* CAMK2G (129069869): calcium/calmodulin-dependent protein kinase type II subunit gamma isoform X1 [K04515; EC 2.7.11.17]
* STX1A (129083421): syntaxin-1A [K04560]
* GNAS (129070595): guanine nucleotide-binding protein G(s) subunit alpha isoforms XLas isoform X1 [K04632]
* 129070597: neuroendocrine secretory protein 55-like [K04632]
* CACNA1C (129073529): voltage-dependent L-type calcium channel subunit alpha-1C [K04850]
* CACNA1D (129088299): voltage-dependent L-type calcium channel subunit alpha-1D isoform X1 [K04851]
* SLC6A3 (129074725): LOW QUALITY PROTEIN: sodium-dependent dopamine transporter [K05036]
* GRIA1 (129066528): glutamate receptor 1 isoform X1 [K05197]
* GRIA2 (129072576): glutamate receptor 2 isoform X1 [K05198]
* GRIA3 (129073349): glutamate receptor 3 [K05199]
* GRIA4 (129086015): glutamate receptor 4 isoform X1 [K05200]
* GRIN1 (129079149): glutamate receptor ionotropic, NMDA 1 isoform X1 [K05208]
* GRIN2A (129083674): glutamate receptor ionotropic, NMDA 2A [K05209]
* GRIN2B (129085005): glutamate receptor ionotropic, NMDA 2B [K05210]
* GRIN2C (129086684): glutamate receptor ionotropic, NMDA 2C [K05211]
* GRIN2D (129082896): glutamate receptor ionotropic, NMDA 2D [K05212]
* GRIN3A (129079660): glutamate receptor ionotropic, NMDA 3A [K05213]
* GRIN3B (129080089): glutamate receptor ionotropic, NMDA 3B [K05214]
* CAMK4 (129083913): calcium/calmodulin-dependent protein kinase type IV isoform X1 [K05869; EC 2.7.11.17]
* CREB1 (129080390): cyclic AMP-responsive element-binding protein 1 isoform X1 [K05870]
* HDAC2 (129067712): histone deacetylase 2 [K06067; EC 3.5.1.98]
* HDAC1 (129069270): histone deacetylase 1 [K06067; EC 3.5.1.98]
* PPP3R2 (129079661): calcineurin subunit B type 2 [K06268]
* PPP3R1 (129081330): calcineurin subunit B type 1 [K06268]
* PPP1CB (129066652): serine/threonine-protein phosphatase PP1-beta catalytic subunit [K06269; EC 3.1.3.16]
* PPP1CA (129068538): serine/threonine-protein phosphatase PP1-alpha catalytic subunit [K06269; EC 3.1.3.16]
* PPP1CC (129087372): serine/threonine-protein phosphatase PP1-gamma catalytic subunit [K06269; EC 3.1.3.16]
* ADCY5 (129071827): adenylate cyclase type 5 [K08045; EC 4.6.1.1]
* SLC18A1 (129074867): chromaffin granule amine transporter isoform X1 [K08155]
* SLC18A2 (129077203): synaptic vesicular amine transporter [K08155]
* FOSB (129082750): protein FosB [K09029]
* CREB5 (129063111): cyclic AMP-responsive element-binding protein 5 [K09047]
* CREB3L4 (129062388): LOW QUALITY PROTEIN: cyclic AMP-responsive element-binding protein 3-like protein 4 [K09048]
* CREB3L2 (129062851): cyclic AMP-responsive element-binding protein 3-like protein 2 isoform X1 [K09048]
* CREB3L3 (129078156): cyclic AMP-responsive element-binding protein 3-like protein 3 isoform X1 [K09048]
* CREB3 (129079431): cyclic AMP-responsive element-binding protein 3 isoform X1 [K09048]
* CREB3L1 (129081516): cyclic AMP-responsive element-binding protein 3-like protein 1 [K09048]
* ATF6B (129067339): cyclic AMP-dependent transcription factor ATF-6 beta isoform X1 [K09049]
* SIRT1 (129069947): NAD-dependent protein deacetylase sirtuin-1 isoform X1 [K11411; EC 2.3.1.286]
* PPP1R1B (129087055): protein phosphatase 1 regulatory subunit 1B [K15494]
* PDYN (129070508): proenkephalin-B [K15840]
* ARC (129084095): activity-regulated cytoskeleton-associated protein [K15867]
* PRKCB (129076731): protein kinase C beta type isoform X1 [K19662; EC 2.7.11.13]
* PRKCG (129081586): protein kinase C gamma type isoform X1 [K19663; EC 2.7.11.13]
